A KEGG organism pathway
Organism: Bacillus albus (Prokaryotes > Bacteria > Bacilli > Bacillus)
Projected from a reference pathway through KEGG orthologs, so not all of it need apply to this organism.

Reactions
- Succinate + Quinone => Fumarate + Hydroquinone. Quinone + Succinate <=> Hydroquinone + Fumarate (R02164, EC 1.3.5.1). Catalysed by succinate dehydrogenase flavoprotein subunit: sdhA (QRY64_25470); succinate dehydrogenase iron-sulfur subunit: sdhB (QRY64_25465); succinate dehydrogenase cytochrome b subunit: sdhC (QRY64_25475).
- Ubiquinone + NADH + H+ => Ubiquinol + NAD+. Ubiquinone + NADH + H+ + 4 H+ <=> Ubiquinol + NAD+ + 4 H+ (R11945, EC 7.1.1.2). Catalysed by NADH-quinone oxidoreductase subunit A: nuoA (QRY64_29270); NADH-quinone oxidoreductase subunit B: nuoB (QRY64_29265); NADH-quinone oxidoreductase subunit C: QRY64_29260; NADH-quinone oxidoreductase subunit D: nuoD (QRY64_29255); NADH-quinone oxidoreductase subunit H: nuoH (QRY64_29250); NADH-quinone oxidoreductase subunit I: nuoI (QRY64_29245); NADH-quinone oxidoreductase subunit J: QRY64_29240; NADH-quinone oxidoreductase subunit K: nuoK (QRY64_29235); NADH-quinone oxidoreductase subunit L: nuoL (QRY64_29230); NADH-quinone oxidoreductase subunit M: QRY64_29225; NADH-quinone oxidoreductase subunit N: nuoN (QRY64_29220).

Other genes on the map
- QRY64_27580: NAD(P)/FAD-dependent oxidoreductase [K03885; EC 1.6.5.9]
- QRY64_28245: NAD(P)/FAD-dependent oxidoreductase [K03885; EC 1.6.5.9]
- qcrA (QRY64_10025): menaquinol-cytochrome c reductase iron-sulfur subunit [K03886; EC 7.1.1.8]
- qcrB (QRY64_10030): menaquinol-cytochrome c reductase cytochrome b subunit [K03887; EC 7.1.1.8]
- qcrC (QRY64_10035): menaquinol-cytochrome c reductase cytochrome b/c subunit [K03888; EC 7.1.1.8]
- ctaB (QRY64_22610): protoheme IX farnesyltransferase [K02257; EC 2.5.1.141]
- ctaF (QRY64_22590): cytochrome c oxidase subunit IVB [K02277; EC 7.1.1.9]
- ctaE (QRY64_22595): cytochrome c oxidase subunit III [K02276; EC 7.1.1.9]
- ctaD (QRY64_22600): cytochrome c oxidase subunit I [K02274; EC 7.1.1.9]
- coxB (QRY64_22605): cytochrome c oxidase subunit II [K02275; EC 7.1.1.9]
- ctaA (QRY64_22615): heme A synthase [K02259; EC 1.17.99.9]
- qoxD (QRY64_05850): cytochrome aa3 quinol oxidase subunit IV [K02829; EC 7.1.1.5]
- qoxC (QRY64_05855): cytochrome aa3 quinol oxidase subunit III [K02828; EC 7.1.1.5]
- qoxB (QRY64_05860): cytochrome aa3 quinol oxidase subunit I [K02827; EC 7.1.1.5]
- QRY64_05865: cytochrome aa3 quinol oxidase subunit II [K02826; EC 7.1.1.5]
- cydA (QRY64_11835): cytochrome ubiquinol oxidase subunit I [K00425; EC 7.1.1.7]
- cydA (QRY64_26925): cytochrome ubiquinol oxidase subunit I [K00425; EC 7.1.1.7]
- cydA (QRY64_28840): cytochrome ubiquinol oxidase subunit I [K00425; EC 7.1.1.7]
- cydB (QRY64_11840): cytochrome d ubiquinol oxidase subunit II [K00426; EC 7.1.1.7]
- QRY64_22785: cytochrome C oxidase assembly protein [K00426; EC 7.1.1.7]
- cydB (QRY64_26930): cytochrome d ubiquinol oxidase subunit II [K00426; EC 7.1.1.7]
- QRY64_28845: cytochrome d ubiquinol oxidase subunit II [K00426; EC 7.1.1.7]
- atpA (QRY64_29310): F0F1 ATP synthase subunit alpha [K02111; EC 7.1.2.2, 7.2.2.1]
- atpD (QRY64_29295): F0F1 ATP synthase subunit beta [K02112; EC 7.1.2.2, 7.2.2.1]
- atpG (QRY64_29300): F0F1 ATP synthase subunit gamma [K02115]
- atpH (QRY64_29315): F0F1 ATP synthase subunit delta [K02113]
- atpC (QRY64_29290): F0F1 ATP synthase subunit epsilon [K02114]
- atpB (QRY64_29330): F0F1 ATP synthase subunit A [K02108]
- atpF (QRY64_29320): F0F1 ATP synthase subunit B [K02109]
- atpE (QRY64_29325): F0F1 ATP synthase subunit C [K02110]
- ppaC (QRY64_16220): manganese-dependent inorganic pyrophosphatase [K15986; EC 3.6.1.1]
- ppaX (QRY64_28515): pyrophosphatase PpaX [K06019; EC 3.6.1.1]
- QRY64_22860: polyphosphate kinase [K00937; EC 2.7.4.1]

Name of this pathway: Oxidative phosphorylation - Bacillus albus
KEGG pathway balu00190
Class: Metabolism > Energy metabolism

Modules complete in this genome
- Cytochrome bc1 complex respiratory unit (M00151)
- Cytochrome c oxidase, prokaryotes (M00155)
- Cytochrome aa3-600 menaquinol oxidase (M00416)
- F-type ATPase, prokaryotes and chloroplasts (M00157)
